N(7)-methylguanine-tRNA biosynthesis in Polaribacter aquimarinus

Class: tRNA modification. Proteins placed by automatic annotation (unreviewed entries).

Member: tRNA (guanine(46)-N(7))-methyltransferase (EC 2.1.1.33). Genes: trmB (DIS07_06285, A0A2U2JCH6)
  guanosine(46) in tRNA + S-adenosyl-L-methionine = N(7)-methylguanosine(46) in tRNA + S-adenosyl-L-homocysteine [RHEA:42708]
